Pathway: Glycerolipid metabolism - Komagataeibacter saccharivorans
KEGG pathway ksc00561
Organism: Komagataeibacter saccharivorans (Prokaryotes > Bacteria > Alphaproteobacteria > Komagataeibacter)
Derived from the reference map by orthology, which does not show that the pathway is active here.
Class: Metabolism > Lipid metabolism

Reactions:
1-Acyl-sn-glycerol 3-phosphate => Phosphatidate. Phosphatidate + CoA <=> 1-Acyl-sn-glycerol 3-phosphate + Acyl-CoA (R02241, EC 2.3.1.51). Catalysed by 1-acyl-sn-glycerol-3-phosphate acyltransferase: plsC (CD178_01922).
Glycerol => sn-Glycerol 3-phosphate. ATP + Glycerol <=> ADP + sn-Glycerol 3-phosphate (R00847, EC 2.7.1.30). Catalysed by glycerol kinase: glpK (CD178_02817).
Acyl phosphate + sn-Glycerol 3-phosphate => 1-Acyl-sn-glycerol 3-phosphate. Acyl phosphate + sn-Glycerol 3-phosphate <=> 1-Acyl-sn-glycerol 3-phosphate + Orthophosphate (R12241, EC 2.3.1.275). Catalysed by acyl phosphate:glycerol-3-phosphate acyltransferase: plsY (CD178_01615).
1,2-Diacyl-sn-glycerol => Phosphatidate. ATP + 1,2-Diacyl-sn-glycerol <=> ADP + Phosphatidate (R02240, EC 2.7.1.107). Catalysed by diacylglycerol kinase (ATP): dagK (CD178_03115).
Glycerone => Glycerone phosphate. ATP + Glycerone <=> ADP + Glycerone phosphate (R01011, EC 2.7.1.29). Catalysed by glycerone kinase: dhaK (CD178_02431).
D-Glycerate => 2-Phospho-D-glycerate. D-Glycerate + ATP <=> 2-Phospho-D-glycerate + ADP (R08572, EC 2.7.1.165). Catalysed by glycerate 2-kinase: ttuD_1 (CD178_00250), ttuD_2 (CD178_00607).
Glycerol <=> D-Glyceraldehyde. Glycerol + NADP+ <=> D-Glyceraldehyde + NADPH + H+ (R01041, EC 1.1.1.2). Catalysed by alcohol dehydrogenase (NADP+): adhC2 (CD178_02577).
Acyl-[acyl-carrier protein] => Acyl phosphate. Acyl-[acyl-carrier protein] + Orthophosphate <=> Acyl phosphate + Acyl-carrier protein (R12240, EC 2.3.1.274). Catalysed by phosphate acyltransferase: plsX (CD178_01983).

Other genes on the map:
sldA (CD178_02727): Glycerol dehydrogenase large subunit precursor [K08261; EC 1.1.99.21, 1.1.99.22]
sldB (CD178_02728): Glycerol dehydrogenase small subunit [K28751; EC 1.1.99.21, 1.1.99.22]
